Alpha-ribazole biosynthesis in Spirosoma terrae

Class: Nucleoside biosynthesis. Proteins placed by automatic annotation (unreviewed entries).

Sub-pathway: alpha-ribazole from 5,6-dimethylbenzimidazole
Step 1 of 2: nicotinate-nucleotide--dimethylbenzimidazole phosphoribosyltransferase (EC 2.4.2.21). Genes: cobT (GK108_14570, A0A6L9LBC7)
  5,6-dimethylbenzimidazole + nicotinate beta-D-ribonucleotide = alpha-ribazole 5'-phosphate + nicotinate + H(+) [RHEA:11196]
